UDP-N-acetyl-alpha-D-glucosamine biosynthesis in Tumebacillus flagellatus

Class: Nucleotide-sugar biosynthesis. Proteins placed by automatic annotation (unreviewed entries).

Sub-pathway: UDP-N-acetyl-alpha-D-glucosamine from N-acetyl-alpha-D-glucosamine 1-phosphate
Step 1 of 1: UDP-N-acetylglucosamine diphosphorylase (EC 2.7.7.23); glucosamine-1-phosphate N-acetyltransferase (EC 2.3.1.157). Genes: glmU (EL26_11700, A0A074LM24)
  N-acetyl-alpha-D-glucosamine 1-phosphate + UTP + H(+) = UDP-N-acetyl-alpha-D-glucosamine + diphosphate [RHEA:13509]
  alpha-D-glucosamine 1-phosphate + acetyl-CoA = N-acetyl-alpha-D-glucosamine 1-phosphate + CoA + H(+) [RHEA:13725]
